Organism: Mus musculus
Source: Rat Genome Database disease ontology annotations
Evidence codes: ISO sequence orthology

Genes annotated directly (22):
- Cnot1 (CCR4-NOT transcription complex, subunit 1): ISO from ClinVar PMID:25741868
- Myrf (myelin regulatory factor): ISO from ClinVar PMID:25741868
- Kmt2d (lysine (K)-specific methyltransferase 2D): ISO from ClinVar PMID:25741868
- Brca1 (breast cancer 1, early onset): ISO from ClinVar PMID:11102986
- Nras (Nras proto-oncogene, GTPase): ISO from ClinVar PMID:23334668
- Ddx3x (DEAD box helicase 3, X-linked): ISO from ClinVar PMID:22722829
- Cdc42 (cell division cycle 42): ISO from ClinVar PMID:25741868
- Crebbp (CREB binding protein): ISO from ClinVar PMID:25741868
- Dyrk1a (dual-specificity tyrosine phosphorylation regulated kinase 1a): ISO from ClinVar PMID:25741868
- Mpdz (multiple PDZ domain crumbs cell polarity complex component): ISO from ClinVar PMID:16199547
- Srcap (Snf2-related CREBBP activator protein): ISO from ClinVar PMID:23621943
- Wnt4 (WNT family member 4): ISO from ClinVar
- mt-Nd5 (NADH dehydrogenase 5, mitochondrial): ISO from ClinVar PMID:18977334
- Cul9 (cullin 9): ISO from ClinVar PMID:25741868
- Notch1 (notch 1): ISO from ClinVar PMID:16025100
- Chd7 (chromodomain helicase DNA binding protein 7): ISO from ClinVar PMID:16763960
- Tcf20 (transcription factor 20): ISO from ClinVar PMID:25741868
- Notch2 (notch 2): ISO from ClinVar
- Tmem67 (transmembrane protein 67): ISO from ClinVar PMID:20232449
- Ptpn11 (protein tyrosine phosphatase, non-receptor type 11): ISO from ClinVar PMID:11992261
- Bmp2 (bone morphogenetic protein 2): ISO from ClinVar
- Usp9x (ubiquitin specific peptidase 9, X chromosome): ISO from ClinVar PMID:25741868

Disease: Single Umbilical Artery
Congenital abnormality where one, instead of the usual two, UMBILICAL ARTERY connects the fetus to the placenta.
Identifier: DOID:9008557
Synonyms: Single Umbilical Arteries; Two Vessel Cord
Parent terms: is a Vascular Malformations
